# Non-homologous end-joining - Harpegnathos saltator (Jerdon's jumping ant)
KEGG pathway hst03450
Organism: Harpegnathos saltator (Jerdon's jumping ant) (Eukaryotes > Animals > Insects > Hymenoptera)
Derived from the reference map by orthology, which does not show that the pathway is active here.
Class: Genetic Information Processing > Replication and repair

[Genes]
  105182930: ATP-dependent DNA helicase 2 subunit 1 [K10884]
  105184865: X-ray repair cross-complementing protein 5-like isoform X1 [K10885]
  Snm1 (105190495): protein artemis [K10887; EC 3.1.-.-]
  105182659: DNA-dependent protein kinase catalytic subunit isoform X1 [K06642; EC 2.7.11.1]
  DNAlig4 (105186335): DNA ligase 4 [K10777; EC 6.5.1.1]
  105180758: DNA repair protein XRCC4 [K10886]
  mre11 (105181722): double-strand break repair protein MRE11 [K10865]
  Fen1 (105181609): flap endonuclease 1 isoform X1 [K04799; EC 3.1.-.-]
